DNA replication in Flavobacterium supellecticarium

Class: Genetic information processing. Proteins placed by automatic annotation (unreviewed entries).

Member: ribonucleoside-diphosphate reductase (EC 1.17.4.1). Genes: E6C50_13525 (A0A4S3ZSY3)
  a 2'-deoxyribonucleoside 5'-diphosphate + [thioredoxin]-disulfide + H2O = a ribonucleoside 5'-diphosphate + [thioredoxin]-dithiol [RHEA:23252]
Other members. Genes: E6C50_13520 (A0A4S3ZT27), E6C50_08105 (A0A4S4A086)
